Protein biosynthesis > organelle machinery > plastidial ribosome > large ribosomal subunit proteome > component psRPL5
Lolium perenne, MapMan bin assignment (PLAZA 5.0)

Identifier: 17.7.2.1.5
Parent bin: Protein biosynthesis > organelle machinery > plastidial ribosome > large ribosomal subunit proteome

Genes assigned to this bin (1):
- V3.Lp_chr4_0G27548
